MapMan bin: Cytoskeleton organisation > microfilament network > actin polymerisation > SCAR/WAVE ARP2/3-activating complex > component ABIL
Species: Asparagus officinalis
Database: MapMan bin assignment (PLAZA 5.0)
Identifier: 20.2.2.2.5
Parent bin: Cytoskeleton organisation > microfilament network > actin polymerisation > SCAR/WAVE ARP2/3-activating complex

Genes assigned to this bin (3):
- evm.TU.AsparagusV1_01.392.V1.1
- evm.TU.AsparagusV1_05.1879.V1.1
- evm.TU.AsparagusV1_05.2065.V1.1
